Pathway: Folate biosynthesis - Elizabethkingia meningoseptica
KEGG pathway emg00790
Organism: Elizabethkingia meningoseptica (Prokaryotes > Bacteria > Bacteroidota > Elizabethkingia)
Derived from the reference map by orthology, which does not show that the pathway is active here.
Class: Metabolism > Metabolism of cofactors and vitamins

Tetrahydrofolate biosynthesis, GTP => THF (module M00126, complete in this genome)
Step 1: GTP => Formamidopyrimidine nucleoside triphosphate. GTP + H2O <=> Formamidopyrimidine nucleoside triphosphate (R00428, EC 3.5.4.16). Catalysed by GTP cyclohydrolase IA: BBD33_01655.
Step 2: Formamidopyrimidine nucleoside triphosphate => 2,5-Diaminopyrimidine nucleoside triphosphate. Formamidopyrimidine nucleoside triphosphate + H2O <=> 2,5-Diaminopyrimidine nucleoside triphosphate + Formate (R05046, EC 3.5.4.16). Catalysed by GTP cyclohydrolase IA: BBD33_01655.
Step 3: 2,5-Diaminopyrimidine nucleoside triphosphate <=> 2,5-Diamino-6-(5'-triphosphoryl-3',4'-trihydroxy-2'-oxopentyl)-amino-4-oxopyrimidine (R05048, EC 3.5.4.16). Catalysed by GTP cyclohydrolase IA: BBD33_01655.
Step 4: 2,5-Diamino-6-(5'-triphosphoryl-3',4'-trihydroxy-2'-oxopentyl)-amino-4-oxopyrimidine => 7,8-Dihydroneopterin 3'-triphosphate. 7,8-Dihydroneopterin 3'-triphosphate + H2O <=> 2,5-Diamino-6-(5'-triphosphoryl-3',4'-trihydroxy-2'-oxopentyl)-amino-4-oxopyrimidine (R04639, EC 3.5.4.16). Catalysed by GTP cyclohydrolase IA: BBD33_01655.
Step 5: 7,8-Dihydroneopterin 3'-triphosphate => Dihydroneopterin phosphate. Reaction R04638. No gene is listed for this step.
Step 6: Dihydroneopterin phosphate => 7,8-Dihydroneopterin. Reaction R04621. No gene is listed for this step.
* Alternative to steps 5-6: 7,8-Dihydroneopterin 3'-triphosphate => 7,8-Dihydroneopterin. 7,8-Dihydroneopterin 3'-triphosphate + 3 H2O <=> 7,8-Dihydroneopterin + 3 Orthophosphate (R04620, EC 3.1.3.1). Catalysed by alkaline phosphatase: BBD33_09090, BBD33_10500.
Step 7: 7,8-Dihydroneopterin => 6-(Hydroxymethyl)-7,8-dihydropterin. 7,8-Dihydroneopterin <=> Glycolaldehyde + 6-(Hydroxymethyl)-7,8-dihydropterin (R03504, EC 4.1.2.25). Catalysed by 7,8-dihydroneopterin aldolase/epimerase/oxygenase: BBD33_01420.
Step 8: 6-(Hydroxymethyl)-7,8-dihydropterin => 6-Hydroxymethyl-7,8-dihydropterin diphosphate. ATP + 6-(Hydroxymethyl)-7,8-dihydropterin <=> AMP + 6-Hydroxymethyl-7,8-dihydropterin diphosphate (R03503, EC 2.7.6.3). Catalysed by 2-amino-4-hydroxy-6-hydroxymethyldihydropteridine diphosphokinase: BBD33_01220.
Step 9: From the product of step 7: 6-(Hydroxymethyl)-7,8-dihydropterin => Dihydropteroate. 6-(Hydroxymethyl)-7,8-dihydropterin + 4-Aminobenzoate <=> Dihydropteroate + H2O (R03066, EC 2.5.1.15). Catalysed by dihydropteroate synthase: BBD33_15275.
Step 10: From the product of step 8: 6-Hydroxymethyl-7,8-dihydropterin diphosphate => Dihydropteroate. 6-Hydroxymethyl-7,8-dihydropterin diphosphate + 4-Aminobenzoate <=> Diphosphate + Dihydropteroate (R03067, EC 2.5.1.15). Catalysed by dihydropteroate synthase: BBD33_15275.
Step 11: Dihydropteroate => Dihydrofolate. ATP + Dihydropteroate + L-Glutamate <=> ADP + Orthophosphate + Dihydrofolate (R02237, EC 6.3.2.12, 6.3.2.17). Catalysed by dihydrofolate synthase / folylpolyglutamate synthase: BBD33_02875.
Step 12: Dihydrofolate <=> Tetrahydrofolate. Tetrahydrofolate + NAD+ <=> Dihydrofolate + NADH + H+ (R00936, EC 1.5.1.3). Catalysed by dihydrofolate reductase: BBD33_06385. Alternatively: Tetrahydrofolate + NADP+ <=> Dihydrofolate + NADPH + H+ (R00939, EC 1.5.1.3). Catalysed by dihydrofolate reductase: BBD33_06385.

PreQ1 biosynthesis, GTP => 7-Aminomethyl-7-deazaguanine (module M00988, partly present)
Step 1: GTP => Formamidopyrimidine nucleoside triphosphate. Reaction R00428 (BBD33_01655), as in step 1 of module M00126.
Step 2: Formamidopyrimidine nucleoside triphosphate => 2,5-Diaminopyrimidine nucleoside triphosphate. Reaction R05046 (BBD33_01655), as in step 2 of module M00126.
Step 3: 2,5-Diaminopyrimidine nucleoside triphosphate => 2,5-Diamino-6-(5'-triphosphoryl-3',4'-trihydroxy-2'-oxopentyl)-amino-4-oxopyrimidine. Reaction R05048 (BBD33_01655), as in step 3 of module M00126.
Step 4: 2,5-Diamino-6-(5'-triphosphoryl-3',4'-trihydroxy-2'-oxopentyl)-amino-4-oxopyrimidine => 7,8-Dihydroneopterin 3'-triphosphate. Reaction R04639 (BBD33_01655), as in step 4 of module M00126.
Step 5: 7,8-Dihydroneopterin 3'-triphosphate => 6-Carboxy-5,6,7,8-tetrahydropterin. 7,8-Dihydroneopterin 3'-triphosphate + H2O <=> 6-Carboxy-5,6,7,8-tetrahydropterin + Acetaldehyde + Triphosphate (R09959, EC 4.1.2.50). Catalysed by 6-pyruvoyltetrahydropterin/6-carboxytetrahydropterin synthase: BBD33_00365.
Step 6: 6-Carboxy-5,6,7,8-tetrahydropterin => 7-Carboxy-7-carbaguanine. 6-Carboxy-5,6,7,8-tetrahydropterin <=> 7-Carboxy-7-carbaguanine + Ammonia (R10002, EC 4.3.99.3). Catalysed by 7-carboxy-7-deazaguanine synthase: BBD33_04285.
Step 7: 7-Carboxy-7-carbaguanine => 7-Cyano-7-carbaguanine. Reaction R09978. No gene is listed for this step.
Step 8: 7-Cyano-7-carbaguanine => 7-Aminomethyl-7-carbaguanine. Reaction R07605. No gene is listed for this step.

Further reactions
* GTP => 2,5-Diamino-6-(5-phospho-D-ribosylamino)pyrimidin-4(3H)-one. GTP + 4 H2O <=> Formate + 2,5-Diamino-6-(5-phospho-D-ribosylamino)pyrimidin-4(3H)-one + 2 Orthophosphate (R00425, EC 3.5.4.25). Catalysed by GTP cyclohydrolase II: BBD33_05930; 3,4-dihydroxy 2-butanone 4-phosphate synthase / GTP cyclohydrolase II: BBD33_01185.
* 7,8-Dihydroneopterin 3'-triphosphate => 6-Pyruvoyltetrahydropterin. 7,8-Dihydroneopterin 3'-triphosphate <=> 6-Pyruvoyltetrahydropterin + Triphosphate (R04286, EC 4.2.3.12). Catalysed by 6-pyruvoyltetrahydropterin/6-carboxytetrahydropterin synthase: BBD33_00365.
* 7,8-Dihydroneopterin => 7,8-Dihydroxanthopterin. 7,8-Dihydroneopterin + Oxygen <=> 7,8-Dihydroxanthopterin + Formate + Glycolaldehyde (R11037, EC 1.13.11.81). Catalysed by 7,8-dihydroneopterin aldolase/epimerase/oxygenase: BBD33_01420.
* 7,8-Dihydroneopterin <=> 7,8-Dihydromonapterin (R11073, EC 5.1.99.8). Catalysed by 7,8-dihydroneopterin aldolase/epimerase/oxygenase: BBD33_01420.
* Dihydrofolate <=> Folate. Dihydrofolate + NAD+ <=> Folate + NADH + H+ (R02235, EC 1.5.1.3). Catalysed by dihydrofolate reductase: BBD33_06385.
* Folate => Tetrahydrofolate. Tetrahydrofolate + 2 NAD+ <=> Folate + 2 NADH + 2 H+ (R00937, EC 1.5.1.3). Catalysed by dihydrofolate reductase: BBD33_06385.
* Tetrahydrofolate <=> THF-L-glutamate. ATP + Tetrahydrofolate + L-Glutamate <=> ADP + Orthophosphate + THF-L-glutamate (R00942, EC 6.3.2.17). Catalysed by dihydrofolate synthase / folylpolyglutamate synthase: BBD33_02875.
* Folate => Tetrahydrofolate. Tetrahydrofolate + 2 NADP+ <=> Folate + 2 NADPH + 2 H+ (R00940, EC 1.5.1.3). Catalysed by dihydrofolate reductase: BBD33_06385.
* Dihydrofolate <=> Folate. Dihydrofolate + NADP+ <=> Folate + NADPH + H+ (R02236, EC 1.5.1.3). Catalysed by dihydrofolate reductase: BBD33_06385.
* 7,8-Dihydrobiopterin => Tetrahydrobiopterin. Tetrahydrobiopterin + NADP+ <=> 7,8-Dihydrobiopterin + NADPH + H+ (R11765, EC 1.5.1.3). Catalysed by dihydrofolate reductase: BBD33_06385.
* Chorismate => 4-Amino-4-deoxychorismate. Chorismate + L-Glutamine <=> 4-Amino-4-deoxychorismate + L-Glutamate (R01716, EC 2.6.1.85). Catalysed by para-aminobenzoate synthetase component I: BBD33_03220.
* 4-Amino-4-deoxychorismate => 4-Aminobenzoate. 4-Amino-4-deoxychorismate <=> 4-Aminobenzoate + Pyruvate (R05553, EC 4.1.3.38). Catalysed by 4-amino-4-deoxychorismate lyase: BBD33_03225.
* THF-polyglutamate <=> THF-polyglutamate. ATP + THF-polyglutamate(n) + L-Glutamate <=> ADP + Orthophosphate + THF-polyglutamate(n+1) (R04241, EC 6.3.2.17). Catalysed by dihydrofolate synthase / folylpolyglutamate synthase: BBD33_02875.

Modules complete in this genome
* Tetrahydrofolate biosynthesis, GTP => THF (M00126)
